Heme biosynthesis in Candidatus Uzinura diaspidicola ASNER

Genome GCA_000331975.1 (Bacteroidota); 1 of 14 orthologous groups present.

- GlnS, Glutamyl-tRNA synthetase (COG0008; EC 6.1.1.17): ASNER_247 (AGC66998.1, 547 aa)
  tRNA(Glu) + L-glutamate + ATP = L-glutamyl-tRNA(Glu) + AMP + diphosphate
Not found in this genome: HemA (COG0373), HemL (COG0001), HemB (COG0113), HemC (COG0181), HemD (COG1587), HemE (COG0407), HemF (COG0408), HemN (COG0635), FldA (COG0716), HemY (COG1232), HemJ (COG1981), HemH (COG0276), CysG2 (COG1648)
